Amino sugar and nucleotide sugar metabolism - Spiroplasma poulsonii
KEGG pathway spou00520
Organism: Spiroplasma poulsonii (Prokaryotes > Bacteria > Mycoplasmatota > Spiroplasma)
Genes are placed on KEGG's reference pathway by orthology. The organism may not use every step.
Only part of this genome's gene assignments is listed here.
Class: Metabolism > Glycan biosynthesis and metabolism

Reactions
alpha-D-Glucose 6-phosphate <=> D-Glucose 1-phosphate. D-Glucose 1-phosphate <=> alpha-D-Glucose 6-phosphate (R00959, EC 5.4.2.2). Catalysed by phosphoglucomutase: MNU24_06720.
D-Fructose 6-phosphate <=> D-Mannose 6-phosphate. D-Mannose 6-phosphate <=> D-Fructose 6-phosphate (R00772, EC 5.3.1.8). Catalysed by mannose-6-phosphate isomerase: MNU24_05550.
D-Glucosamine 6-phosphate => D-Fructose 6-phosphate. D-Glucosamine 6-phosphate + H2O <=> D-Fructose 6-phosphate + Ammonia (R00765, EC 3.5.99.6). Catalysed by glucosamine-6-phosphate deaminase: nagB (MNU24_03055).
Chitin => N-Acetyl-D-glucosamine. Chitin + H2O <=> N-Acetyl-D-glucosamine + Chitin (R01206, EC 3.2.1.14). Catalysed by chitinase: MNU24_01210.
N-Acetyl-D-glucosamine 6-phosphate => D-Glucosamine 6-phosphate. N-Acetyl-D-glucosamine 6-phosphate + H2O <=> D-Glucosamine 6-phosphate + Acetate (R02059, EC 3.5.1.25). Catalysed by N-acetylglucosamine-6-phosphate deacetylase: nagA (MNU24_03065).
Chitin => Chitobiose. Chitin + H2O <=> Chitobiose + Chitin (R02334, EC 3.2.1.14). Catalysed by chitinase: MNU24_01210.
N-Acetylmuramic acid 6-phosphate <=> N-Acetyl-D-glucosamine 6-phosphate. (R)-Lactate + N-Acetyl-D-glucosamine 6-phosphate <=> N-Acetylmuramic acid 6-phosphate + H2O (R08555, EC 4.2.1.126). Catalysed by N-acetylmuramic acid 6-phosphate etherase: murQ (MNU24_07360).
D-Glucose => alpha-D-Glucose 6-phosphate. Protein N(pi)-phospho-L-histidine + D-Glucose <=> Protein histidine + alpha-D-Glucose 6-phosphate (R02738, EC 2.7.1.199). Catalysed by glucose PTS system EIICB or EIICBA component: MNU24_03200, MNU24_07695.
